EMBL GEMs Maribacter thermophilus HT7 2: Nitrogen metabolism
Organism: Maribacter thermophilus HT7 2
6 reactions and 4 genes.
The model file names no subsystems; reactions are grouped by the subsystem or pathway that their identifiers have in BiGG, VMH, KEGG or MetaCyc, so a group may be only a fragment of its pathway.

- Allantoin + H2O => Allantoate + H+ in the cytosol. Allantoinase (EC 3.5.2.5), encoded by WP_047245858.1 or WP_047246116.1.
- CO2 + 5,10-Methylenetetrahydrofolate + NADH + Ammonium => Glycine + NAD+ + 5,6,7,8-Tetrahydrofolate in the cytosol. GLYCL 2 (EC 2.1.2.10), encoded by WP_047244837.1.
- CO2 + H2O <=> Carbonic acid in the cytosol. Carboxylic acid dissociation, encoded by WP_047247048.1.
- 3 Ubiquinol-8 [cytosol] + 2 H+ [periplasm] + Nitrite [periplasm] => 3 Ubiquinone-8 [cytosol] + 2 H2O [periplasm] + Ammonium [periplasm]. Nitrite Reductase (Ubiquinole-8, periplasm), no gene assigned.
- 3 Menaquinol 8 [cytosol] + 2 H+ [periplasm] + Nitrite [periplasm] => 3 Menaquinone 8 [cytosol] + 2 H2O [periplasm] + Ammonium [periplasm]. Nitrite Reductase (Menaquinole-8, periplasm), no gene assigned.
- 2 H+ + H2O + (-)-Ureidoglycolate => CO2 + Glyoxylate + 2 Ammonium in the cytosol. Ureidoglycolate hydrolase (EC 3.5.3.19), no gene assigned.

Genes: WP_047245858.1, WP_047246116.1, WP_047244837.1, WP_047247048.1